N-acetylneuraminate degradation in Cyclobacterium xiamenense

Class: Amino-sugar metabolism. Proteins placed by automatic annotation (unreviewed entries).

Sub-pathway: D-fructose 6-phosphate from N-acetylneuraminate
Step 5 of 5: glucosamine-6-phosphate deaminase (EC 3.5.99.6). Genes: nagB (SAMN05192553_102577, A0A1H6WDS8)
  alpha-D-glucosamine 6-phosphate + H2O = beta-D-fructose 6-phosphate + NH4(+) [RHEA:12172]
